SIGLEC1
Organism: Ovis aries

Ligands in cell-cell communication lists:
- ENSOARG00020019988: listed by ConnectomeDB2025; inferred from the human pair; PMID 11238599
- ENSOARG00020028658: listed by ConnectomeDB2025; inferred from the human pair; PMID 11238599
- MRC1: listed by ConnectomeDB2025; inferred from the human pair; PMID 10575006